RNA processing > messenger ribonucleoparticle (mRNP) export > TREX/THO mRNP trafficking complex > regulatory mRNA export factor (SDE5)
Oryza sativa ssp. indica, MapMan bin assignment (PLAZA 5.0)

Identifier: 16.10.1.5
Parent bin: RNA processing > messenger ribonucleoparticle (mRNP) export > TREX/THO mRNP trafficking complex

Genes assigned to this bin (2):
- OsR498G0100458300.01
- OsR498G0407641000.01
